Organism: Zea mays
Source: MapMan bin assignment (PLAZA 5.0)

Ribosome biogenesis (478):
IDP755, LOC100191314, LOC100191317, LOC100191368, LOC100191379, LOC100191510, LOC100191607, LOC100191612, LOC100191648, LOC100191678, LOC100191681, LOC100191706, LOC100191912, LOC100191998, LOC100192516, LOC100192550, LOC100192593, LOC100192600, LOC100192625, LOC100192696, LOC100192743, LOC100192774, LOC100192778, LOC100192783, LOC100192835,
LOC100192855, LOC100192856, LOC100192878, LOC100192946, LOC100192949, LOC100192952, LOC100192963, LOC100193047, LOC100193155, LOC100193240, LOC100193258, LOC100193262, LOC100193263, LOC100193269, LOC100193550, LOC100193556, LOC100193557, LOC100193563, LOC100193672, LOC100193696, LOC100193699, LOC100193720, LOC100193804, LOC100193822, LOC100193830,
LOC100193874, LOC100193878, LOC100193910, LOC100193917, LOC100194040, LOC100194044, LOC100194057, LOC100194088, LOC100194089, LOC100194112, LOC100194153, LOC100194223, LOC100194224, LOC100194265, LOC100194268, LOC100194289, LOC100194303, LOC100194344, LOC100194345, LOC100194368, LOC100216595, LOC100216667, LOC100216794, LOC100216796, LOC100216841,
LOC100216896, LOC100216946, LOC100216970, LOC100217067, LOC100217171, LOC100217251, LOC100217272, LOC100272255, LOC100272307, LOC100272335, LOC100272465, LOC100272883, LOC100272919, LOC100272977, LOC100273082, LOC100273341, LOC100273505, LOC100273551, LOC100273601, LOC100273645, LOC100273647, LOC100273845, LOC100273853, LOC100273986, LOC100274227,
LOC100274326, LOC100274348, LOC100274446, LOC100274503, LOC100274701, LOC100275484, LOC100275579, LOC100276690, LOC100276745, LOC100276770, LOC100276789, LOC100276857, LOC100276978, LOC100277387, LOC100278920, LOC100279349, LOC100279480, LOC100280177, LOC100280219, LOC100280220, LOC100280230, LOC100280249, LOC100280393, LOC100280396, LOC100280453,
LOC100280505, LOC100280516, LOC100280556, LOC100280559, LOC100280577, LOC100280584, LOC100280585, LOC100280597, LOC100280639, LOC100280657, LOC100280675, LOC100280715, LOC100280746, LOC100280770, LOC100280771, LOC100280801, LOC100280866, LOC100280993, LOC100281004, LOC100281088, LOC100281129, LOC100281607, LOC100281633, LOC100281780, LOC100281802,
LOC100281870, LOC100281932, LOC100281960, LOC100281971, LOC100281989, LOC100281990, LOC100282010, LOC100282095, LOC100282133, LOC100282167, LOC100282218, LOC100282254, LOC100282271, LOC100282330, LOC100282351, LOC100282387, LOC100282418, LOC100282430, LOC100282435, LOC100282479, LOC100282508, LOC100282542, LOC100282547, LOC100282567, LOC100282591,
LOC100282717, LOC100282772, LOC100282819, LOC100282838, LOC100282857, LOC100282862, LOC100282880, LOC100282918, LOC100282941, LOC100282953, LOC100283043, LOC100283101, LOC100283242, LOC100283285, LOC100283310, LOC100283325, LOC100283331, LOC100283332, LOC100283335, LOC100283364, LOC100283431, LOC100283603, LOC100283655, LOC100283674, LOC100283854,
LOC100283970, LOC100283974, LOC100283975, LOC100284016, LOC100284053, LOC100284070, LOC100284082, LOC100284115, LOC100284180, LOC100284304, LOC100284315, LOC100284333, LOC100284349, LOC100284418, LOC100284613, LOC100284808, LOC100284825, LOC100284880, LOC100284901, LOC100284917, LOC100284994, LOC100285018, LOC100285083, LOC100285130, LOC100285187,
LOC100285246, LOC100285257, LOC100285268, LOC100285578, LOC100285614, LOC100285657, LOC100285759, LOC100285769, LOC100285865, LOC100286074, LOC100286075, LOC100286083, LOC100286120, LOC100286275, LOC100286294, LOC100286357, LOC100286371, LOC100286375, LOC100303837, LOC100303995, LOC100381340, LOC100381656, LOC100382075, LOC100382121, LOC100382218,
LOC100382258, LOC100382327, LOC100382622, LOC100383062, LOC100383838, LOC100384437, LOC100384739, LOC100501347, LOC100501489, LOC100501989, LOC100502186, LOC100502201, LOC100502456, LOC100502498, LOC100502519, LOC100856944, LOC101027121, LOC101027156, LOC101027200, LOC101027258, LOC103504721, LOC103625731, LOC103625771, LOC103625791, LOC103625805,
LOC103625888, LOC103625908, LOC103626516, LOC103627157, LOC103627361, LOC103627666, LOC103628713, LOC103628877, LOC103628913, LOC103629584, LOC103629630, LOC103629631, LOC103629822, LOC103629872, LOC103630203, LOC103630443, LOC103630487, LOC103631585, LOC103631647, LOC103632096, LOC103632212, LOC103632249, LOC103632361, LOC103632850, LOC103633191,
LOC103633247, LOC103633261, LOC103633413, LOC103633469, LOC103633583, LOC103633783, LOC103634405, LOC103634670, LOC103634879, LOC103635488, LOC103635543, LOC103635636, LOC103635752, LOC103636325, LOC103637371, LOC103637476, LOC103638047, LOC103638378, LOC103638688, LOC103638773, LOC103639054, LOC103639131, LOC103639139, LOC103639447, LOC103640437,
LOC103640742, LOC103641586, LOC103642006, LOC103642077, LOC103643066, LOC103643670, LOC103643809, LOC103643972, LOC103644248, LOC103644306, LOC103645261, LOC103646105, LOC103646454, LOC103646938, LOC103647029, LOC103647030, LOC103647262, LOC103647701, LOC103647899, LOC103648282, LOC103648548, LOC103649148, LOC103649528, LOC103649956, LOC103650839,
LOC103650892, LOC103652012, LOC103652126, LOC103652581, LOC103652757, LOC103653250, LOC103653691, LOC103654822, LOC103654826, LOC103654828, LOC107521957, LOC109940210, LOC109942216, LOC109944982, LOC109945944, LOC109946017, LOC110485086, LOC110485087, LOC110485089, LOC118473282, LOC118473283, LOC118473284, LOC118473410, LOC118474985, LOC118476945,
LOC541667, LOC541668, LOC541695, LOC542284, LOC542298, LOC542338, LOC542339, LOC542340, LOC542341, LOC542449, LOC542454, LOC542458, LOC542551, LOC542552, LOC542610, LOC542617, LOC542640, LOC542641, LOC542719, LOC542726, rpp2a-2, RPS15_2, rps6-1, Zm00001eb002640, Zm00001eb004610,
Zm00001eb006110, Zm00001eb006370, Zm00001eb008040, Zm00001eb008560, Zm00001eb025050, Zm00001eb026620, Zm00001eb036790, Zm00001eb046260, Zm00001eb053940, Zm00001eb054850, Zm00001eb055120, Zm00001eb086050, Zm00001eb087610, Zm00001eb088030, Zm00001eb089160, Zm00001eb089500, Zm00001eb090410, Zm00001eb091410, Zm00001eb100730, Zm00001eb112060, Zm00001eb114100, Zm00001eb121920, Zm00001eb125740, Zm00001eb130220, Zm00001eb135820,
Zm00001eb136210, Zm00001eb138180, Zm00001eb141200, Zm00001eb152690, Zm00001eb160850, Zm00001eb166300, Zm00001eb170250, Zm00001eb174410, Zm00001eb177550, Zm00001eb178210, Zm00001eb180400, Zm00001eb180730, Zm00001eb181600, Zm00001eb192310, Zm00001eb197100, Zm00001eb202380, Zm00001eb203290, Zm00001eb203560, Zm00001eb205120, Zm00001eb207600, Zm00001eb217460, Zm00001eb224520, Zm00001eb241070, Zm00001eb262530, Zm00001eb274230,
Zm00001eb280470, Zm00001eb281060, Zm00001eb301550, Zm00001eb302840, Zm00001eb302870, Zm00001eb304810, Zm00001eb320980, Zm00001eb322940, Zm00001eb324360, Zm00001eb324920, Zm00001eb327500, Zm00001eb328230, Zm00001eb329470, Zm00001eb347390, Zm00001eb350190, Zm00001eb380340, Zm00001eb394850, Zm00001eb396650, Zm00001eb400820, Zm00001eb414240, Zm00001eb416850, Zm00001eb418770, Zm00001eb424070, Zm00001eb424800, Zm00001eb425920,
Zm00001eb430180, Zm00001eb438380, Zm00001eb438420

Aminoacyl-tRNA synthetase activities (68):
LOC100273682, LOC100280365, LOC100280495, LOC103631953, LOC100382529, LOC100273774, LOC109940924, LOC100193566, LOC103626016, LOC100192902, LOC100275233, LOC100383787, LOC100274537, LOC100272402, LOC100383320, LOC100281742, LOC103645798, LOC542538, LOC100280064, LOC100282315, LOC100284312, LOC100279253, LOC100275420, LOC541989, LOC103643028,
LOC100194117, LOC100383520, LOC100280209, LOC103635898, LOC100280510, LOC100280512, LOC103647355, LOC103634773, LOC103640907, LOC100273907, LOC100384866, Zm00001eb428260, LOC100282839, Zm00001eb415220, LOC100283555, LOC100272738, LOC103638191, LOC103639438, LOC100217176, LOC100272291, LOC103644288, LOC100281059, Zm00001eb430980, LOC103648437, LOC100285944,
LOC100282083, LOC100282419, LOC103632740, LOC100283444, LOC103645723, LOC100194290, LOC113687172, LOC100381695, LOC100281485, Zm00001eb120130, LOC103633183, LOC100194398, LOC103643444, LOC100279212, LOC103654929, LOC103654058, LOC100273441, LOC100383209

MRNA quality control (51):
LOC100191432, LOC100191788, LOC100193574, LOC100194141, LOC100272775, LOC100273358, LOC100276590, LOC100278146, LOC100279432, LOC100280382, LOC100280575, LOC100280761, LOC100281195, LOC100283795, LOC100283893, LOC100283928, LOC100285172, LOC100304236, LOC100304415, LOC100381870, LOC100382646, LOC100383288, LOC100384492, LOC100384817, LOC100502129,
LOC103627442, LOC103627913, LOC103635858, LOC103635880, LOC103636269, LOC103641667, LOC103642014, LOC103643975, LOC103645758, LOC103645815, LOC103646424, LOC103646667, LOC103647118, LOC103650540, LOC103650711, LOC103654098, LOC732749, Zm00001eb054200, Zm00001eb073430, Zm00001eb142240, Zm00001eb222410, Zm00001eb244490, Zm00001eb252110, Zm00001eb284680, Zm00001eb392200,
Zm00001eb397830

Translation initiation (88):
eIF4E1, LOC100191235, LOC100192580, LOC100192636, LOC100193141, LOC100193783, LOC100193869, LOC100193916, LOC100194261, LOC100194334, LOC100194375, LOC100216593, LOC100216986, LOC100217157, LOC100272405, LOC100272475, LOC100272851, LOC100272886, LOC100273317, LOC100273610, LOC100273909, LOC100277107, LOC100279318, LOC100279728, LOC100280503,
LOC100281110, LOC100282096, LOC100282333, LOC100283019, LOC100283214, LOC100283402, LOC100283573, LOC100283844, LOC100284181, LOC100284265, LOC100284266, LOC100284617, LOC100284697, LOC100284982, LOC100285420, LOC100286322, LOC100304117, LOC100304267, LOC100304283, LOC100381531, LOC100382039, LOC100382117, LOC100383287, LOC100383542, LOC100383775,
LOC100384185, LOC100502035, LOC100502362, LOC100502419, LOC103632748, LOC103633283, LOC103636528, LOC103636806, LOC103639035, LOC103639307, LOC103640610, LOC103641822, LOC103641899, LOC103645585, LOC103646106, LOC103646262, LOC103646282, LOC103647746, LOC103648258, LOC103649546, LOC107548100, LOC541649, LOC541664, LOC541708, LOC542450,
LOC542747, Zm00001eb019980, Zm00001eb022800, Zm00001eb092050, Zm00001eb116630, Zm00001eb125110, Zm00001eb131780, Zm00001eb184380, Zm00001eb246120, Zm00001eb267190, Zm00001eb316690, Zm00001eb356180, Zm00001eb401710

Translation elongation (38):
LOC100381466, LOC100284707, LOC103644298, LOC542601, LOC100279605, LOC100282705, LOC100282885, LOC100280557, LOC100282446, LOC542581, LOC100274479, LOC100272648, LOC542537, LOC100191910, LOC100191312, LOC100281966, LOC100286309, LOC100192872, LOC100191377, Zm00001eb100890, LOC100285098, LOC542555, LOC103644301, LOC103627881, Zm00001eb218360,
LOC103635497, LOC100276398, LOC100284663, LOC103635498, LOC100283623, LOC542620, LOC100284862, LOC100273005, LOC109939177, Zm00001eb373470, LOC100283380, LOC100192991, Zm00001eb148180

Translation termination (1):
LOC103634615

Organelle machinery (196):
EFTS, HLP_3, LOC100191266, LOC100191689, LOC100191826, LOC100191874, LOC100192505, LOC100192861, LOC100193325, LOC100193892, LOC100193993, LOC100194026, LOC100194093, LOC100194209, LOC100194267, LOC100194399, LOC100216648, LOC100216725, LOC100216899, LOC100216914, LOC100217177, LOC100272629, LOC100272779, LOC100273039, LOC100273201,
LOC100273323, LOC100273366, LOC100273405, LOC100273462, LOC100273480, LOC100273719, LOC100274150, LOC100274162, LOC100274273, LOC100274313, LOC100274396, LOC100274437, LOC100274533, LOC100274849, LOC100276267, LOC100276559, LOC100276580, LOC100276774, LOC100280565, LOC100280791, LOC100280871, LOC100280943, LOC100281274, LOC100281329, LOC100281347,
LOC100281473, LOC100281641, LOC100281737, LOC100282000, LOC100282029, LOC100282104, LOC100282135, LOC100282151, LOC100282171, LOC100282366, LOC100282480, LOC100282534, LOC100282549, LOC100282703, LOC100282718, LOC100282733, LOC100282734, LOC100282763, LOC100282969, LOC100282980, LOC100282982, LOC100283194, LOC100283210, LOC100283221, LOC100283234,
LOC100283244, LOC100283328, LOC100283458, LOC100283570, LOC100283625, LOC100283761, LOC100283777, LOC100283907, LOC100283952, LOC100284007, LOC100284040, LOC100284109, LOC100284221, LOC100284301, LOC100284384, LOC100284867, LOC100284918, LOC100284921, LOC100285012, LOC100285173, LOC100285345, LOC100285347, LOC100285469, LOC100285698, LOC100285891,
LOC100285956, LOC100285964, LOC100286104, LOC100286220, LOC100286295, LOC100303826, LOC100381882, LOC100381906, LOC100382451, LOC100382712, LOC100384303, LOC101027115, LOC103627572, LOC103632450, LOC103635412, LOC103636114, LOC103641883, LOC103642224, LOC103643027, LOC103643355, LOC103643990, LOC103646115, LOC103646146, LOC103653759, LOC103654158,
LOC103654164, LOC107275245, LOC109939392, LOC111591362, LOC541790, LOC541869, LOC542046, LOC542469, LOC542547, LOC606453, LOC732840, rpl22, rplT_1, rps18, rps3, rps4, rps7, Zm00001eb000270, Zm00001eb003570, Zm00001eb009520, Zm00001eb023760, Zm00001eb039100, Zm00001eb089870, Zm00001eb103590, Zm00001eb115040,
Zm00001eb120040, Zm00001eb136510, Zm00001eb161150, Zm00001eb181640, Zm00001eb195870, Zm00001eb223740, Zm00001eb226420, Zm00001eb231240, Zm00001eb249540, Zm00001eb264320, Zm00001eb264350, Zm00001eb276960, Zm00001eb318380, Zm00001eb321840, Zm00001eb321850, Zm00001eb335180, Zm00001eb337960, Zm00001eb342870, Zm00001eb384400, Zm00001eb385930, Zm00001eb397120, Zm00001eb412340, Zm00001eb434870, Zm00001eb434930, Zm00001eb435100,
Zm00001eb435640, Zm00001eb436030, Zm00001eb436200, Zm00001eb436250, Zm00001eb436290, Zm00001eb436330, Zm00001eb437140, Zm00001eb437250, Zm00001eb437790, Zm00001eb437960, Zm00001eb438100, Zm00001eb438320, Zm00001eb438350, Zm00001eb438980, Zm00001eb439060, Zm00001eb439940, Zm00001eb439960, Zm00001eb440780, Zm00001eb441580, Zm00001eb442200, Zm00001eb442730

MapMan bin: Protein biosynthesis
Identifier: 17
Child terms with annotated genes: Protein biosynthesis > ribosome biogenesis (478); Protein biosynthesis > aminoacyl-tRNA synthetase activities (68); Protein biosynthesis > mRNA quality control (51); Protein biosynthesis > translation initiation (88); Protein biosynthesis > translation elongation (38); Protein biosynthesis > translation termination (1); Protein biosynthesis > organelle machinery (196)
